MapMan bin: RNA biosynthesis > DNA-dependent RNA polymerase complexes > RNA polymerase V complex > subunit NRPE3
Species: Marchantia polymorpha
Database: MapMan bin assignment (MapMan store resource 538)
Identifier: 15.1.5.3
Parent bin: RNA biosynthesis > DNA-dependent RNA polymerase complexes > RNA polymerase V complex

Genes assigned to this bin (2):
- mapoly0084s0037
- mapoly0027s0025
